Carbohydrate metabolism > starch metabolism > biosynthesis > starch synthase activities > starch synthase (SSI)
Calamus simplicifolius, MapMan bin assignment (PLAZA 5.0)

Identifier: 3.2.2.4.1
Parent bin: Carbohydrate metabolism > starch metabolism > biosynthesis > starch synthase activities

Genes assigned to this bin (1):
- CALSI_Maker00006985
